Heparin biosynthesis in Heligmosomoides polygyrus

Class: Glycan metabolism. Proteins placed by automatic annotation (unreviewed entries).

Member: heparosan-N-sulfate-glucuronate 5-epimerase (EC 5.1.3.17). Genes: A0A183GRE7
  [heparosan-N-sulfate](n) = [heparan-N-sulfate](n) [RHEA:20197]
Other members. Genes: A0A3P8AJL3
